# Amino sugar and nucleotide sugar metabolism - Mastomys coucha (southern multimammate mouse)
KEGG pathway mcoc00520
Organism: Mastomys coucha (southern multimammate mouse) (Eukaryotes > Animals > Mammals > Rodents)
Projected from a reference pathway through KEGG orthologs, so not all of it need apply to this organism.
Class: Metabolism > Glycan biosynthesis and metabolism

[UDP-GlcNAc biosynthesis, eukaryotes, Fru-6P => UDP-GlcNAc (module M00892, complete in this genome)]
Step 1: D-Fructose 6-phosphate => D-Glucosamine 6-phosphate. L-Glutamine + D-Fructose 6-phosphate <=> L-Glutamate + D-Glucosamine 6-phosphate (R00768, EC 2.6.1.16). Catalysed by glutamine---fructose-6-phosphate transaminase (isomerizing): Gfpt2 (116077990), Gfpt1 (116099198).
Step 2: D-Glucosamine 6-phosphate => N-Acetyl-D-glucosamine 6-phosphate. Acetyl-CoA + D-Glucosamine 6-phosphate <=> CoA + N-Acetyl-D-glucosamine 6-phosphate (R02058, EC 2.3.1.4). Catalysed by glucosamine-phosphate N-acetyltransferase: Gnpnat1 (116084636).
Step 3: N-Acetyl-D-glucosamine 6-phosphate <=> N-Acetyl-alpha-D-glucosamine 1-phosphate (R08193, EC 5.4.2.3). Catalysed by phosphoacetylglucosamine mutase: Pgm3 (116073669).
Step 4: N-Acetyl-alpha-D-glucosamine 1-phosphate => UDP-N-acetyl-alpha-D-glucosamine. UTP + N-Acetyl-alpha-D-glucosamine 1-phosphate <=> Diphosphate + UDP-N-acetyl-alpha-D-glucosamine (R00416, EC 2.7.7.23). Catalysed by UDP-N-acetylglucosamine/UDP-N-acetylgalactosamine diphosphorylase: Uap1l1 (116089813), Uap1 (116103175).

[UDP-Glc biosynthesis, Glc => UDP-Glc (module M00549, complete in this genome)]
Step 1: alpha-D-Glucose => alpha-D-Glucose 6-phosphate. ATP + alpha-D-Glucose <=> ADP + alpha-D-Glucose 6-phosphate (R01786, EC 2.7.1.1, 2.7.1.2). Catalysed by hexokinase: Hkdc1 (116074509), Hk1 (116075501), Hk3 (116081619), Hk2 (116099117); glucokinase: Gck (116068614).
Step 2: alpha-D-Glucose 6-phosphate <=> D-Glucose 1-phosphate. D-Glucose 1-phosphate <=> alpha-D-Glucose 6-phosphate (R00959, EC 5.4.2.2). Catalysed by phosphoglucomutase: Pgm1 (116096288); phosphoglucomutase / phosphopentomutase: Pgm2 (116071009).
Step 3: D-Glucose 1-phosphate <=> UDP-glucose. UTP + D-Glucose 1-phosphate <=> Diphosphate + UDP-glucose (R00289, EC 2.7.7.9). Catalysed by UTP--glucose-1-phosphate uridylyltransferase: Ugp2 (116069662).

[GDP-Man biosynthesis, Man => GDP-Man (module M01015, complete in this genome)]
Step 1: D-Mannose => D-Mannose 6-phosphate. ATP + D-Mannose <=> ADP + D-Mannose 6-phosphate (R01326, EC 2.7.1.1). Catalysed by hexokinase: Hkdc1, Hk1, Hk3, Hk2.
Step 2: D-Mannose 6-phosphate <=> D-Mannose 1-phosphate (R01818, EC 5.4.2.8). Catalysed by phosphomannomutase: Pmm1 (116076484), Pmm2 (116084863).
Step 3: D-Mannose 1-phosphate <=> GDP-mannose. GTP + D-Mannose 1-phosphate <=> Diphosphate + GDP-mannose (R00885, EC 2.7.7.13). Catalysed by mannose-1-phosphate guanylyltransferase: Gmppb (116072018), Gmppa (116088611).

[UDP-Gal biosynthesis, Gal => UDP-Gal (module M00554, complete in this genome)]
Step 1: alpha-D-Galactose => alpha-D-Galactose 1-phosphate. ATP + alpha-D-Galactose <=> ADP + alpha-D-Galactose 1-phosphate (R01092, EC 2.7.1.6). Catalysed by galactokinase: Galk1 (116077407).
Step 2: alpha-D-Galactose 1-phosphate <=> UDP-alpha-D-galactose. UDP-glucose + alpha-D-Galactose 1-phosphate <=> D-Glucose 1-phosphate + UDP-alpha-D-galactose (R00955, EC 2.7.7.12). Catalysed by UDPglucose--hexose-1-phosphate uridylyltransferase: Galt (116095857).

[GDP-L-Fuc biosynthesis, L-Fuc => GDP-L-Fuc (module M01001, complete in this genome)]
Step 1: L-Fucose => L-Fucose 1-phosphate. ATP + L-Fucose <=> ADP + L-Fucose 1-phosphate (R03161, EC 2.7.1.52). Catalysed by fucokinase: Fcsk (116070183).
Step 2: L-Fucose 1-phosphate <=> GDP-L-fucose. GTP + L-Fucose 1-phosphate <=> Diphosphate + GDP-L-fucose (R01951, EC 2.7.7.30). Catalysed by fucose-1-phosphate guanylyltransferase: Fpgt (116093978).

[UDP-Xyl/L-Ara biosynthesis, UDP-Glc => UDP-Xyl => UDP-L-Ala (module M00997, partly present)]
Step 1: UDP-glucose => UDP-glucuronate. UDP-glucose + H2O + 2 NAD+ <=> UDP-glucuronate + 2 NADH + 2 H+ (R00286, EC 1.1.1.22). Catalysed by UDPglucose 6-dehydrogenase: Ugdh (116071051).
Step 2: UDP-glucuronate => UDP-D-xylose. UDP-glucuronate <=> UDP-D-xylose + CO2 (R01384, EC 4.1.1.35). Catalysed by UDP-glucuronate decarboxylase: Uxs1 (116088371).
Step 3: UDP-D-xylose <=> UDP-L-arabinose. Reaction R01473. No gene is listed for this step.

[Further reactions]
* N-Acetyl-alpha-D-galactosamine 1-phosphate <=> UDP-N-acetyl-D-galactosamine. UTP + N-Acetyl-alpha-D-galactosamine 1-phosphate <=> Diphosphate + UDP-N-acetyl-D-galactosamine (R10183, EC 2.7.7.83). Catalysed by UDP-N-acetylglucosamine/UDP-N-acetylgalactosamine diphosphorylase: Uap1l1, Uap1.
* N-Acetyl-D-glucosamine => N-Acetyl-D-glucosamine 6-phosphate. ATP + N-Acetyl-D-glucosamine <=> ADP + N-Acetyl-D-glucosamine 6-phosphate (R01201, EC 2.7.1.59). Catalysed by N-acetylglucosamine kinase: Nagk (116099148).
* D-Fructose 6-phosphate <=> D-Mannose 6-phosphate. D-Mannose 6-phosphate <=> D-Fructose 6-phosphate (R00772, EC 5.3.1.8). Catalysed by mannose-6-phosphate isomerase: Mpi (116071968).
* UDP-glucose <=> UDP-alpha-D-galactose (R00291, EC 5.1.3.2). Catalysed by UDP-glucose 4-epimerase: Gale (116096854).
* D-Glucosamine 6-phosphate => D-Fructose 6-phosphate. D-Glucosamine 6-phosphate + H2O <=> D-Fructose 6-phosphate + Ammonia (R00765, EC 3.5.99.6). Catalysed by glucosamine-6-phosphate deaminase: Gnpda2 (116071144), Gnpda1 (116087080).
* Chitin => N-Acetyl-D-glucosamine. Chitin + H2O <=> N-Acetyl-D-glucosamine + Chitin (R01206, EC 3.2.1.14). Catalysed by chitinase: 116093261, 116094235, 116094238, 116094240, Chit1 (116099422).
* N-Acetyl-D-glucosamine <=> N-Acetyl-D-mannosamine (R01207, EC 5.1.3.8). Catalysed by N-acylglucosamine 2-epimerase: Renbp (116086087).
* N-Acetyl-D-mannosamine => N-Acetyl-D-mannosamine 6-phosphate. ATP + N-Acetyl-D-mannosamine <=> ADP + N-Acetyl-D-mannosamine 6-phosphate (R02705, EC 2.7.1.60). Catalysed by bifunctional UDP-N-acetylglucosamine 2-epimerase / N-acetylmannosamine kinase: Gne (116095921).
* N-Acetyl-D-glucosamine 6-phosphate => D-Glucosamine 6-phosphate. N-Acetyl-D-glucosamine 6-phosphate + H2O <=> D-Glucosamine 6-phosphate + Acetate (R02059, EC 3.5.1.25). Catalysed by N-acetylglucosamine-6-phosphate deacetylase: Amdhd2 (116078191).
* D-Glucosamine => D-Glucosamine 6-phosphate. ATP + D-Glucosamine <=> ADP + D-Glucosamine 6-phosphate (R01961, EC 2.7.1.1). Catalysed by hexokinase: Hkdc1, Hk1, Hk3, Hk2.
* Chitin => Chitobiose. Chitin + H2O <=> Chitobiose + Chitin (R02334, EC 3.2.1.14). Catalysed by chitinase: 116093261, 116094235, 116094238, 116094240, Chit1.
* Chitobiose => N-Acetyl-D-glucosamine. Chitobiose + H2O <=> 2 N-Acetyl-D-glucosamine (R00022, EC 3.2.1.52). Catalysed by hexosaminidase: Hexa (116072512), Hexb (116083371).
* alpha-D-Glucose 6-phosphate <=> beta-D-Fructose 6-phosphate (R02740, EC 5.3.1.9). Catalysed by glucose-6-phosphate isomerase: Gpi (116102015).
* alpha-D-Glucose 6-phosphate <=> D-Fructose 6-phosphate (R13199, EC 5.3.1.9). Catalysed by glucose-6-phosphate isomerase: Gpi.
* D-Fructose => D-Fructose 6-phosphate. ATP + D-Fructose <=> ADP + D-Fructose 6-phosphate (R00760, EC 2.7.1.1). Catalysed by hexokinase: Hkdc1, Hk1, Hk3, Hk2.
* N-Acetyl-D-galactosamine => N-Acetyl-alpha-D-galactosamine 1-phosphate. N-Acetyl-D-galactosamine + ATP <=> N-Acetyl-alpha-D-galactosamine 1-phosphate + ADP (R08967, EC 2.7.1.157). Catalysed by N-acetylgalactosamine kinase: Galk2 (116090854).

[Compounds on the reference map, across all species]
UDP-glucose; D-Glucose; UDP-N-acetyl-alpha-D-glucosamine; UDP-alpha-D-galactose; D-Fructose 6-phosphate; D-Fructose; GDP-mannose; D-Glucose 1-phosphate; N-Acetyl-D-glucosamine; D-Mannose; UDP-glucuronate; D-Xylose; UDP-D-xylose; D-Glucuronate; UDP-N-acetyl-D-galactosamine; D-Arabinose; L-Arabinose; alpha-D-Glucose; D-Mannose 6-phosphate; GDP-L-fucose; D-Glucosamine; D-Galacturonate; D-Glucosamine 6-phosphate; N-Acetyl-D-glucosamine 6-phosphate; GDP-glucose; alpha-D-Galactose 1-phosphate; Chitin; ADP-glucose; CDP-glucose; UDP-D-galacturonate; D-Mannose 1-phosphate; N-Acetyl-D-mannosamine; alpha-D-Glucose 6-phosphate; Pectin; Chitosan; dTDP-glucose; UDP-L-arabinose; GDP-D-mannuronate; alpha-D-Galactose; L-Fucose; UDP-N-acetylmuramate; N-Acetyl-D-galactosamine; UDP-N-acetyl-D-mannosamine; UDP-apiose; Chitobiose; D-Galactosamine; GDP-L-galactose; 1,4-beta-D-Xylan; Arabinan; N-Acetylmuramate; L-Fucose 1-phosphate; UDP-alpha-D-galactofuranose; alpha-D-Xylose 1-phosphate; beta-L-Arabinose 1-phosphate; 1-Phospho-alpha-D-galacturonate; N-Acetyl-D-mannosamine 6-phosphate; N-Acetyl-alpha-D-glucosamine 1-phosphate; UDP-N-acetyl-3-(1-carboxyvinyl)-D-glucosamine; D-Glucuronate 1-phosphate; D-Glucosaminide; alpha-D-Glucosamine 1-phosphate; N-Acetyl-D-galactosamine 6-phosphate; D-Galactosamine 6-phosphate; UDP-6-sulfoquinovose; GDP-L-gulose; alpha-D-Arabinopyranose 1-phosphate; N-Acetylmuramic acid 6-phosphate; GDP-D-arabinopyranose; N-Acetyl-alpha-D-galactosamine 1-phosphate; UDP-L-arabinofuranose; 1,6-Anhydro-N-acetyl-beta-muramate; N-Acetylmuramic acid alpha-1-phosphate; alpha-D-Galactosamine 1-phosphate

[Modules complete in this genome]
* UDP-Glc biosynthesis, Glc => UDP-Glc (M00549)
* UDP-Gal biosynthesis, Gal => UDP-Gal (M00554)
* UDP-GlcNAc biosynthesis, eukaryotes, Fru-6P => UDP-GlcNAc (M00892)
* UDP-GlcNAc biosynthesis, GlcNAc => UDP-GlcNAc (M01003)
* GDP-Man biosynthesis, Man => GDP-Man (M01015)
* GDP-L-Fuc biosynthesis, L-Fuc => GDP-L-Fuc (M01001)
* GDP-Man biosynthesis, Fru-6P => GDP-Man (M01000)

[Related pathways]
* Glycolysis / Gluconeogenesis; Pentose and glucuronate interconversions; Fructose and mannose metabolism; Galactose metabolism; Ascorbate and aldarate metabolism; Starch and sucrose metabolism; N-Glycan biosynthesis; Neomycin, kanamycin and gentamicin biosynthesis; Biosynthesis of various nucleotide sugars
